Phospholipid metabolism in Streptomyces cyaneogriseus subsp. noncyanogenus

Class: Lipid metabolism. Proteins placed by automatic annotation (unreviewed entries).

Member: CDP-diacylglycerol--glycerol-3-phosphate 1-phosphatidyltransferase (EC 2.7.8.5). Genes: TU94_24375 (A0A0C5GAE5)
  a CDP-1,2-diacyl-sn-glycerol + sn-glycerol 3-phosphate = a 1,2-diacyl-sn-glycero-3-phospho-(1'-sn-glycero-3'-phosphate) + CMP + H(+) [RHEA:12593]
Other members. Genes: TU94_05680 (A0A0C5FMR4)
